Lipopolysaccharide biosynthesis in unclassified Blautia (metagenomic species pangenome msp_0309)
Subsystem of Gut microbiome atlas model msp_0309, a genome-scale metabolic model of unclassified Blautia (metagenomic species pangenome msp_0309). It holds 3 reactions.
The model file names no subsystems; reactions are grouped by the subsystem or pathway that their identifiers have in BiGG, VMH, KEGG or MetaCyc, so a group may be only a fragment of its pathway.

reaction | equation | compartment | EC | gene rule | PMID
3-Deoxy-D-manno-octulosonate-8-phosphate 8-phosphohydrolase | H2O + 3-Deoxy-D-manno-octulosonate8-phosphate -> Phosphate + H+ + KDO | cytosol | 3.1.3.45 | - | -
CTP:3-deoxy-D-manno-octulosonate cytidylyltransferase | CTP + KDO -> PPi + CMP-KDO | cytosol | 2.7.7.38 | - | -
UDP-3-O-(3-hydroxymyristoyl)glucosamine acyltransferase | UDP-3-O-(beta-hydroxymyristoyl)-D-glucosamine + HMA -> H+ + UDP-2,3-bis(3-hydroxytetradecanoyl)glucosamine + ACP | cytosol | 2.3.1.- | - | -